A KEGG organism pathway
Organism: Tropheryma whipplei Twist (Prokaryotes > Bacteria > Actinomycetota > Tropheryma)
Genes are placed on KEGG's reference pathway by orthology. The organism may not use every step.

## Genes
- ung (TWT_582): uracil-DNA glycosylase [K03648; EC 3.2.2.27]
- TWT_396: putative DNA glycosylase [K10563; EC 3.2.2.23, 4.2.99.18]
- TWT_744: exodeoxyribonuclease III [K01142; EC 3.1.11.2]
- TWT_685: putative exodeoxyribonuclease [K01142; EC 3.1.11.2]
- xthA (TWT_444): exodeoxyribonuclease III [K01142; EC 3.1.11.2]
- ligA (TWT_414): DNA ligase [K01972; EC 6.5.1.2]

Name of this pathway: Base excision repair - Tropheryma whipplei Twist
KEGG pathway twh03410
Class: Genetic Information Processing > Replication and repair
